Organism: Gloeomargarita lithophora Alchichica-D10, genome GCF_001870225.1 (Cyanobacteriota); 1 of 25 orthologous groups of one pathway present.

- TssI, Type VI secretion system spike component VgrG/TssI (COG3501): GlitD10_RS14485 (WP_071455557.1, 610 aa)
Not found in this genome: TssA (COG3515), TssB (COG3516), TssC (COG3517), TssD (COG3157), TssE (COG3518), TssF (COG3519), TssG (COG3520), TssJ (COG3521), TssK (COG3522), TssL (COG3455), TssM (COG3523), TssN (COG6047), TssO (COG6048), Fha1 (COG3456), PAAR (COG4104), TagF (COG3913), TagJ (COG4455), TagO (COG6040), Tai4 (COG6045), Tsi6 (COG6042), Tsi6 (COG6043), TsiV (COG6046), Tae4 (COG6044), VasL (COG6041)

Pathway or system: Type VI secretion system.
